EMBL GEMs Meiothermus ruber DSM 1279: Exchange and demand reactions
Organism: Meiothermus ruber DSM 1279
116 reactions.

Boundary reactions, extracellular space, both ways: D-Glucose; H2O; Meso-2,6-Diaminoheptanedioate; H+; 2-Phosphoglycolate; L-Leucine; 3'-AMP; 3'-cmp; 3'-GMP; 3 Hydroxyphenylacetic acid; 3'-UMP; 4-Aminobenzoate; L-Alanine; Chloride; 5-Dehydro-D-gluconate; Dextrin; L-Arabinose; Acetoacetate; Acetaldehyde; Choline; Phosphate; Ammonium; Agmatine; D-Alanyl-D-alanine; L-Cysteine; D-Alanine; Glycine; L-Threonine; L-Arginine; Cys-Gly; Maltose; Maltotriose; D Arabinose; Fe3+; L-Lysine; Ornithine; Potassium; Cellobiose; R R 2 3 Butanediol; Benzoate; Calcium; Citrate; Magnesium; Mn2+; Co2+; Zinc; Succinate; CO2; Cu2+; O2; Decanoate (n-C10:0); Dodecanoate (n-C12:0); Dihydroxyacetone; Dimethyl sulfide; Dimethyl sulfoxide; Deoxyribose; D-Serine; Ethanolamine; Fe2+; Enterochelin; Fe-enterobactin; D-Fructose; Fumarate; D-Glucose 1-phosphate; D-Galactose; L-Galactonate; Galactitol; D-Gluconate; D-Glucuronate; Glycerol 3-phosphate; D-Glyceraldehyde; Glycine betaine; Glycerol; Hydrogen sulfide; 3-hydroxycinnamic acid; 4-Hydroxyphenylacetate; Hexanoate (n-C6:0); Taurine; Indole 3 acetaldehyde; L-Isoleucine; Lactose; L-Lactate; Maltotetraose; D-Mannose 1-phosphate; Melibiose; Molybdate; Undecaprenyl diphosphate; Nicotinate; Nicotinamide; Nitrite; Nitrate; Octanoate (n-C8:0); Phenylacetic acid; Phthiocerol dimycocerosate A (Mtb); Propionate (n-C3:0); Putrescine; Pyridoxine; L-Valine; Raffinose; Ribitol; Spermidine; Urea; D-Sorbitol; Sulfur; Undecaprenyl phosphate; Xylan (12 backbone units, 3 glcur side chain); Xylan (4 backbone units, 1 glcur side chain); Xylan (8 backbone units, 2 glcur side chain); D-Xylose.
Boundary reactions, cytosol, leaves the system: 4-Hydroxy-benzyl alcohol; 5'-deoxyribose; Bis-molybdopterin guanine dinucleotide; Heme O; Lipoate (protein bound); (2R,4S)-2-methyl-2,3,3,4-tetrahydroxytetrahydrofuran; Siroheme.